Organism: Cercospora zeae-maydis SCOH1-5. Proteins placed by automatic annotation (unreviewed entries).

Sub-pathway: CTP from UDP
Step 2 of 2: CTP synthase (glutamine hydrolyzing) (EC 6.3.4.2). Genes: CERZMDRAFT_120254 (A0A6A6FPH3)
  UTP + L-glutamine + ATP + H2O = CTP + L-glutamate + ADP + phosphate + 2 H(+) [RHEA:26426]

Pathway: CTP biosynthesis via de novo pathway (pyrimidine metabolism) in Cercospora zeae-maydis SCOH1-5.
